A KEGG organism pathway
Organism: Thunnus thynnus (Atlantic bluefin tuna) (Eukaryotes > Animals > Fishes > other Teleostei)
Genes are placed on KEGG's reference pathway by orthology. The organism may not use every step.

Reactions
* Globotriaosylceramide => Lactosylceramide. H2O + Globotriaosylceramide <=> D-Galactose + Lactosylceramide (R05961, EC 3.2.1.22). Catalysed by alpha-galactosidase: gla (137189710).
* Globoside => Globotriaosylceramide. H2O + Globoside <=> N-Acetyl-D-galactosamine + Globotriaosylceramide (R05963, EC 3.2.1.52). Catalysed by hexosaminidase: hexb (137171380), hexa (137183086).
* (Gal)4 (GalNAc)1 (Glc)1 (GlcNAc)1 (Cer)1 => (Gal)4 (GalNAc)1 (Glc)1 (GlcNAc)1 (LFuc)1 (Cer)1. GDP-L-fucose + G00103 <=> GDP + G00104 (R05904, EC 2.4.1.152). Catalysed by 4-galactosyl-N-acetylglucosaminide 3-alpha-L-fucosyltransferase: fut9a (137200047).
* Galactosylgloboside => Monosialylgalactosylgloboside. CMP-N-acetylneuraminate + Galactosylgloboside <=> CMP + Monosialylgalactosylgloboside (R05967, EC 2.4.3.2). Catalysed by beta-galactoside alpha-2,3-sialyltransferase (sialyltransferase 4A): 137197967; beta-galactoside alpha-2,3-sialyltransferase (sialyltransferase 4B): st3gal2 (137183759).
* Monosialylgalactosylgloboside => V3(NeuAc)2-Gb5Cer. Monosialylgalactosylgloboside + CMP-N-acetylneuraminate <=> V3(NeuAc)2-Gb5Cer + CMP (R13175, EC 2.4.3.8). Catalysed by alpha-N-acetylneuraminate alpha-2,8-sialyltransferase (sialyltransferase 8A): st8sia1 (137176158).
* Forssman antigen => Globoside. H2O + Forssman antigen <=> N-Acetyl-D-galactosamine + Globoside (R05966, EC 3.2.1.49). Catalysed by alpha-N-acetylgalactosaminidase: naga (137168972), 137191993.

The pathway described above: Glycosphingolipid biosynthesis - globo and isoglobo series - Thunnus thynnus (Atlantic bluefin tuna)
KEGG pathway tty00603
Class: Metabolism > Glycan biosynthesis and metabolism
